MapMan bin: Redox homeostasis > tocopherol biosynthesis > phytyl-phosphate kinase (VTE6)
Species: Lupinus albus
Database: MapMan bin assignment (PLAZA 5.0)
Identifier: 10.6.8
Parent bin: Redox homeostasis > tocopherol biosynthesis

Genes assigned to this bin (1):
- Lalb_Chr20g0109131
